Organism: Brassica rapa
Source: MapMan bin assignment (PLAZA 5.0)

Genes assigned to this bin (8):
BraA03t14159Z, BraA10t44300Z, BraA09t38935Z, BraA06t27428Z, BraA03t10125Z, BraA02t08060Z, BraA02t05346Z, BraA01t00924Z

MapMan bin: Vesicle trafficking > post-Golgi trafficking > target membrane fusion > membrane fusion complexes > Qa-type SNARE components > SYP2-group component
Identifier: 22.3.5.1.1.2
Parent bin: Vesicle trafficking > post-Golgi trafficking > target membrane fusion > membrane fusion complexes > Qa-type SNARE components
